Cell division > mitochondrion/peroxisome binary fission
Chenopodium quinoa, MapMan bin assignment (MapMan store resource 546)

Identifier: 13.6
Parent bin: Cell division
Child terms with annotated genes: Cell division > mitochondrion/peroxisome binary fission > dynamin-like protein (DRP3) (5); Cell division > mitochondrion/peroxisome binary fission > DRP3-recruiting factor (FIS1) (2); Cell division > mitochondrion/peroxisome binary fission > fission factor (PMD) (2); Cell division > mitochondrion/peroxisome binary fission > regulatory GTPase (MIRO) (2); Cell division > mitochondrion/peroxisome binary fission > mitochondrion fission (4); Cell division > mitochondrion/peroxisome binary fission > peroxisome fission (6)

Cell division > mitochondrion/peroxisome binary fission > dynamin-like protein (DRP3) (5):
- aur62043606-ra
- aur62003686-ra
- aur62027096-ra
- aur62030938-ra
- aur62017998-ra

Cell division > mitochondrion/peroxisome binary fission > DRP3-recruiting factor (FIS1) (2):
- aur62030358-ra
- aur62040841-ra

Cell division > mitochondrion/peroxisome binary fission > fission factor (PMD) (2):
- aur62035522-ra
- aur62041641-ra

Cell division > mitochondrion/peroxisome binary fission > regulatory GTPase (MIRO) (2):
aur62000835-ra, aur62005139-ra

Cell division > mitochondrion/peroxisome binary fission > mitochondrion fission (4):
- aur62006468-ra
- aur62009368-ra
- aur62023049-ra
- aur62029826-ra

Cell division > mitochondrion/peroxisome binary fission > peroxisome fission (6):
- aur62012298-ra
- aur62016688-ra
- aur62004295-ra
- aur62011372-ra
- aur62022937-ra
- aur62022742-ra
